One carbon pool by folate - Thioclava nitratireducens
KEGG pathway thw00670
Organism: Thioclava nitratireducens (Prokaryotes > Bacteria > Alphaproteobacteria > Thioclava)
Derived from the reference map by orthology, which does not show that the pathway is active here.
Class: Metabolism > Metabolism of cofactors and vitamins

C1-unit interconversion, prokaryotes (module M00140, complete in this genome)
(1) Tetrahydrofolate <=> 5,10-Methylenetetrahydrofolate. 5,10-Methylenetetrahydrofolate + Glycine + H2O <=> Tetrahydrofolate + L-Serine (R00945, EC 2.1.2.1). Catalysed by glycine hydroxymethyltransferase: glyA (BMG03_17365).
(2) 5,10-Methylenetetrahydrofolate <=> 5,10-Methenyltetrahydrofolate. 5,10-Methylenetetrahydrofolate + NADP+ <=> 5,10-Methenyltetrahydrofolate + NADPH (R01220, EC 1.5.1.5). Catalysed by methylenetetrahydrofolate dehydrogenase (NADP+) / methenyltetrahydrofolate cyclohydrolase: BMG03_03530, BMG03_03535.
(3) 5,10-Methenyltetrahydrofolate <=> 10-Formyltetrahydrofolate. 5,10-Methenyltetrahydrofolate + H2O <=> 10-Formyltetrahydrofolate + H+ (R01655, EC 3.5.4.9). Catalysed by methylenetetrahydrofolate dehydrogenase (NADP+) / methenyltetrahydrofolate cyclohydrolase: BMG03_03530, BMG03_03535.
(4) 10-Formyltetrahydrofolate <=> Tetrahydrofolate. Tetrahydrofolate + Formate + ATP <=> ADP + Orthophosphate + 10-Formyltetrahydrofolate (R00943, EC 6.3.4.3). Catalysed by formate--tetrahydrofolate ligase: BMG03_03520.

Betaine biosynthesis, choline => betaine (module M00555, complete in this genome)
(1) Choline => Betaine aldehyde. Choline + Acceptor <=> Betaine aldehyde + Reduced acceptor (R01025, EC 1.1.99.1). Catalysed by choline dehydrogenase: BMG03_13635.
(2) Betaine aldehyde => Betaine. Betaine aldehyde + NAD+ + H2O <=> Betaine + NADH + 2 H+ (R02565, EC 1.2.1.8). Catalysed by betaine-aldehyde dehydrogenase: BMG03_13640. Alternatively: Betaine aldehyde + NADP+ + H2O <=> Betaine + NADPH + 2 H+ (R02566, EC 1.2.1.8). Catalysed by betaine-aldehyde dehydrogenase: BMG03_13640.

Methionine degradation (module M00035, partly present)
(1) L-Methionine => S-Adenosyl-L-methionine. Orthophosphate + Diphosphate + S-Adenosyl-L-methionine <=> ATP + L-Methionine + H2O (R00177, EC 2.5.1.6). Catalysed by S-adenosylmethionine synthetase: BMG03_11755.
(2) S-Adenosyl-L-methionine => S-Adenosyl-L-homocysteine. S-Adenosyl-L-methionine + DNA cytosine <=> S-Adenosyl-L-homocysteine + 5-Methylcytosine in DNA (R04858, EC 2.1.1.37). Catalysed by DNA (cytosine-5)-methyltransferase 1: BMG03_13745.
(3) S-Adenosyl-L-homocysteine => L-Homocysteine. S-Adenosyl-L-homocysteine + H2O <=> Adenosine + L-Homocysteine (R00192, EC 3.13.2.1). Catalysed by adenosylhomocysteinase: BMG03_02215.
(4) L-Serine + L-Homocysteine => L-Cystathionine. Reaction R01290. No gene is listed for this step.

Betaine metabolism, animals, betaine => glycine (module M00974, partly present)
(1) Betaine => N,N-Dimethylglycine. Betaine + L-Homocysteine <=> N,N-Dimethylglycine + L-Methionine (R02821, EC 2.1.1.5). Catalysed by betaine-homocysteine S-methyltransferase: BMG03_09465.
(2) N,N-Dimethylglycine => Sarcosine. N,N-Dimethylglycine + Tetrahydrofolate + Electron-transferring flavoprotein <=> Sarcosine + 5,10-Methylenetetrahydrofolate + Reduced electron-transferring flavoprotein (R01565, EC 1.5.8.4). Catalysed by dimethylglycine dehydrogenase: BMG03_16345.
(3) Sarcosine => Glycine. Reaction R00611. No gene is listed for this step.

Further reactions
5-Methyltetrahydrofolate <=> Tetrahydrofolate. 5-Methyltetrahydrofolate + L-Homocysteine <=> Tetrahydrofolate + L-Methionine (R00946, EC 2.1.1.13). Catalysed by 5-methyltetrahydrofolate--homocysteine methyltransferase: BMG03_08620, BMG03_11560.
Tetrahydrofolate <=> 5,10-Methylenetetrahydrofolate. [Protein]-S8-aminomethyldihydrolipoyllysine + Tetrahydrofolate <=> Dihydrolipoylprotein + 5,10-Methylenetetrahydrofolate + Ammonia (R04125, EC 2.1.2.10). Catalysed by glycine cleavage system T protein (aminomethyltransferase): gcvT (BMG03_06945).
5,10-Methylenetetrahydrofolate <=> Tetrahydrofolate. 5,10-Methylenetetrahydrofolate + dUMP + NADPH + H+ <=> Tetrahydrofolate + dTMP + NADP+ (R06613, EC 2.1.1.148). Catalysed by thymidylate synthase (FAD): BMG03_06450.
5,10-Methylenetetrahydrofolate => 5-Methyltetrahydrofolate. 5-Methyltetrahydrofolate + NAD+ <=> 5,10-Methylenetetrahydrofolate + NADH + H+ (R07168, EC 1.5.1.54). Catalysed by methylenetetrahydrofolate reductase (NADH): BMG03_11555, BMG03_17670.
5,10-Methenyltetrahydrofolate => Folinic acid. Folinic acid <=> 5,10-Methenyltetrahydrofolate + H2O (R02300, EC 2.1.2.10). Catalysed by glycine cleavage system T protein (aminomethyltransferase): gcvT.
Folinic acid => 5,10-Methenyltetrahydrofolate. ATP + Folinic acid + H+ <=> ADP + Orthophosphate + 5,10-Methenyltetrahydrofolate (R02301, EC 6.3.3.2). Catalysed by 5-formyltetrahydrofolate cyclo-ligase: BMG03_07090, BMG03_19965.
5,10-Methenyltetrahydrofolate => Tetrahydrofolate. 5'-Phosphoribosylglycinamide + 5,10-Methenyltetrahydrofolate + H2O <=> 5'-Phosphoribosyl-N-formylglycinamide + Tetrahydrofolate (R04326, EC 2.1.2.2). Catalysed by phosphoribosylglycinamide formyltransferase 1: BMG03_07890.
10-Formyltetrahydrofolate => Tetrahydrofolate. 10-Formyltetrahydrofolate + H2O <=> Formate + Tetrahydrofolate (R00944, EC 3.5.1.10). Catalysed by formyltetrahydrofolate deformylase: BMG03_07095.
10-Formyltetrahydrofolate <=> Tetrahydrofolate. 10-Formyltetrahydrofolate + 5'-Phosphoribosylglycinamide <=> Tetrahydrofolate + 5'-Phosphoribosyl-N-formylglycinamide (R04325, EC 2.1.2.2). Catalysed by phosphoribosylglycinamide formyltransferase 1: BMG03_07890.
10-Formyltetrahydrofolate <=> Tetrahydrofolate. 10-Formyltetrahydrofolate + 1-(5'-Phosphoribosyl)-5-amino-4-imidazolecarboxamide <=> Tetrahydrofolate + 1-(5'-Phosphoribosyl)-5-formamido-4-imidazolecarboxamide (R04560, EC 2.1.2.3). Catalysed by phosphoribosylaminoimidazolecarboxamide formyltransferase / IMP cyclohydrolase: BMG03_18665.

Other genes on the map
BMG03_06955: glycine dehydrogenase (aminomethyl-transferring) [K00281; EC 1.4.4.2]
BMG03_06615: dihydrolipoyl dehydrogenase [K00382; EC 1.8.1.4]
BMG03_07570: dihydrolipoyl dehydrogenase [K00382; EC 1.8.1.4]
BMG03_08915: dihydrolipoyl dehydrogenase [K00382; EC 1.8.1.4]
BMG03_06950: glycine cleavage system protein H [K02437]

Modules complete in this genome
C1-unit interconversion, prokaryotes (M00140)
Betaine biosynthesis, choline => betaine (M00555)
Glycine cleavage system (M00621)
